Target: Dnajc19
Organism: Mus musculus (translated from human by orthology)
Evidence: text mining, prediction, high-throughput screens or automatic expansion of pathway diagrams; not curated as such by hand
Identifier: Q9CQV7
Protein name: Mitochondrial import inner membrane translocase subunit TIM14

Text-mined or predicted regulation:
- E2f4 (Transcription factor E2F4) regulates transcription of Dnajc19 [HTRIdb, PAZAR, DoRothEA confidence D; PMID 17531812]
- Transcription factors without a cited paper, each regulates transcription of Dnajc19: Ets1, Fos, Hnf4a [PAZAR, DoRothEA confidence D]